Coenzyme A biosynthesis in Chryseobacterium shigense

Class: Cofactor biosynthesis. Proteins placed by automatic annotation (unreviewed entries).

Sub-pathway: CoA from (R)-pantothenate
Step 1 of 5: pantothenate kinase (EC 2.7.1.33). Genes: coaX (SAMN05421639_103490, A0A1N7IFH6), coaX (HNP36_002573, A0A841N4U5)
  (R)-pantothenate + ATP = (R)-4'-phosphopantothenate + ADP + H(+) [RHEA:16373]
Step 3 of 5: phosphopantothenoylcysteine decarboxylase (EC 4.1.1.36); phosphopantothenate--cysteine ligase (CTP) (EC 6.3.2.5). Genes: coaBC (SAMN05421639_105116, A0A1N7J4Y6), coaBC (HNP36_002188, A0A841NGH4)
  N-[(R)-4-phosphopantothenoyl]-L-cysteine + H(+) = (R)-4'-phosphopantetheine + CO2 [RHEA:16793]
  (R)-4'-phosphopantothenate + L-cysteine + CTP = N-[(R)-4-phosphopantothenoyl]-L-cysteine + CMP + diphosphate + H(+) [RHEA:19397]
Step 4 of 5: pantetheine-phosphate adenylyltransferase (EC 2.7.7.3). Genes: coaD (SAMN05421639_10637, A0A1N7JCW5), coaD (HNP36_003310, A0A841NEJ7)
  (R)-4'-phosphopantetheine + ATP + H(+) = 3'-dephospho-CoA + diphosphate [RHEA:19801]
Step 5 of 5: dephospho-CoA kinase (EC 2.7.1.24). Genes: coaE (SAMN05421639_104624, A0A1N7IVE1), coaE (HNP36_003689, A0A841NCZ6)
  3'-dephospho-CoA + ATP = ADP + CoA + H(+) [RHEA:18245]
